Lysosome - Phyllopteryx taeniolatus (common seadragon)
KEGG pathway ptao04142
Organism: Phyllopteryx taeniolatus (common seadragon) (Eukaryotes > Animals > Fishes > other Teleostei)
The steps and any description are KEGG's general ones. This genome's genes are matched to them by orthology.
Class: Cellular Processes > Transport and catabolism

Lysosomes are membrane-delimited organelles in animal cells serving as the cell's main digestive compartment to which all sorts of macromolecules are delivered for degradation. They contain more than 40 hydrolases in an acidic environment (pH of about 5). After synthesis in the ER, lysosomal enzymes are decorated with mannose-6-phosphate residues, which are recognized by mannose-6-phosphate receptors in the trans-Golgi network. They are packaged into clathrin-coated vesicles and are transported to late endosomes. Substances for digestion are acquired by the lysosomes via a series of processes including endocytosis, phagocytosis, and autophagy.

Genes:
  pikfyve (133487049): 1-phosphatidylinositol 3-phosphate 5-kinase [K00921; EC 2.7.1.150]
  lipf (133469078): gastric triacylglycerol lipase isoform X1 [K01052; EC 3.1.1.13]
  ppt2b (133471406): lysosomal thioesterase PPT2 [K01074; EC 3.1.2.22]
  ppt1 (133471463): palmitoyl-protein thioesterase 1 [K01074; EC 3.1.2.22]
  133480049: lysosomal thioesterase PPT2-A-like isoform X1 [K01074; EC 3.1.2.22]
  nagpa (133479689): N-acetylglucosamine-1-phosphodiester alpha-N-acetylglucosaminidase isoform X1 [K01125; EC 3.1.4.45]
  galns (133472694): N-acetylgalactosamine-6-sulfatase isoform X1 [K01132; EC 3.1.6.4]
  arsa (133477982): arylsulfatase A [K01134; EC 3.1.6.8]
  arsb (133489843): arylsulfatase B [K01135; EC 3.1.6.12]
  ids (133485043): iduronate 2-sulfatase isoform X1 [K01136; EC 3.1.6.13]
  gnsb (133465286): glucosamine (N-acetyl)-6-sulfatase (Sanfilippo disease IIID), b [K01137; EC 3.1.6.14]
  gnsa (133472290): N-acetylglucosamine-6-sulfatase isoform X1 [K01137; EC 3.1.6.14]
  dnase2 (133479847): deoxyribonuclease-2-alpha isoform X1 [K01158; EC 3.1.22.1]
  dnase2b (133481440): deoxyribonuclease-2-beta [K01158; EC 3.1.22.1]
  neu1 (133470627): sialidase-1 [K01186; EC 3.2.1.18]
  gla (133484820): alpha-galactosidase A isoform X1 [K01189; EC 3.2.1.22]
  manba (133488063): beta-mannosidase [K01192; EC 3.2.1.25]
  gusb (133466973): beta-glucuronidase isoform X1 [K01195; EC 3.2.1.31]
  hyal4 (133477937): hyaluronidase-4 [K01197; EC 3.2.1.35]
  133477938: hyaluronidase-5-like [K01197; EC 3.2.1.35]
  hyal6 (133478627): hyaluronoglucosaminidase 6 isoform X1 [K01197; EC 3.2.1.35]
  si:dkey-72l14.3 (133481204): glyco_hydro_56 domain-containing protein isoform X1 [K01197; EC 3.2.1.35]
  hyal2b (133483532): hyaluronidase-2 isoform X1 [K01197; EC 3.2.1.35]
  133483776: hyaluronidase-2-like isoform X1 [K01197; EC 3.2.1.35]
  hyal1 (133483996): hyaluronidase-1 [K01197; EC 3.2.1.35]
  gba1 (133479438): lysosomal acid glucosylceramidase isoform X1 [K01201; EC 3.2.1.45]
  galcb (133466060): galactocerebrosidase [K01202; EC 3.2.1.46]
  naga (133468203): alpha-N-acetylgalactosaminidase [K01204; EC 3.2.1.49]
  naglu (133469606): alpha-N-acetylglucosaminidase [K01205; EC 3.2.1.50]
  133470889: tissue alpha-L-fucosidase-like [K01206; EC 3.2.1.51]
  fuca2 (133488335): LOW QUALITY PROTEIN: plasma alpha-L-fucosidase [K01206; EC 3.2.1.51]
  idua (133474653): alpha-L-iduronidase [K01217; EC 3.2.1.76]
  ctsc (133482465): dipeptidyl peptidase 1 [K01275; EC 3.4.14.1]
  tpp1 (133487758): tripeptidyl-peptidase 1 [K01279; EC 3.4.14.9]
  ctsba (133474315): cathepsin B [K01363; EC 3.4.22.1]
  ctsla (133474927): cathepsin La [K01365; EC 3.4.22.15]
  ctsl.1 (133488227): cathepsin L.1 [K01365; EC 3.4.22.15]
  ctsh (133474248): pro-cathepsin H [K01366; EC 3.4.22.16]
  133471292: cathepsin S-like [K01368; EC 3.4.22.27]
  lgmn (133487333): legumain [K01369; EC 3.4.22.34]
  ctsk (133479666): cathepsin K [K01371; EC 3.4.22.38]
  ctsf (133484606): cathepsin F [K01373; EC 3.4.22.41]
  ctso (133485240): cathepsin O [K01374; EC 3.4.22.42]
  napsa (133465881): napsin-A [K01379; EC 3.4.23.5]
  ctsd (133473268): cathepsin D [K01379; EC 3.4.23.5]
  nots (133471636): nothepsin [K01382; EC 3.4.23.34]
  aga (133484835): N(4)-(beta-N-acetylglucosaminyl)-L-asparaginase [K01444; EC 3.5.1.26]
  sgsh (133476472): N-sulphoglucosamine sulphohydrolase [K01565; EC 3.10.1.1]
  atp6v1h (133488633): V-type H+-transporting ATPase subunit H [K02144]
  133467372: V-type proton ATPase catalytic subunit A isoform X1 [K02145; EC 7.1.2.2]
  atp6v1ab (133470410): V-type proton ATPase catalytic subunit A [K02145; EC 7.1.2.2]
  133489263: V-type H+-transporting ATPase subunit d [K02146]
  atp6v1b2a (133485396): V-type proton ATPase subunit B, kidney isoform [K02147]
  atp6v1d (133468058): V-type H+-transporting ATPase subunit D [K02149]
  atp6v1e1b (133471769): V-type H+-transporting ATPase subunit E [K02150]
  133478751: V-type H+-transporting ATPase subunit E [K02150]
  atp6v1f (133472206): V-type H+-transporting ATPase subunit F [K02151]
  atp6v1g1 (133490338): V-type H+-transporting ATPase subunit G [K02152]
  atp6v0e2 (133476773): V-type H+-transporting ATPase subunit e [K02153]
  atp6v0e1 (133484916): V-type H+-transporting ATPase subunit e [K02153]
  atp6v0a2a (133465304): V-type proton ATPase 116 kDa subunit a 2 [K02154]
  atp6v0a1a (133465410): V-type proton ATPase 116 kDa subunit a isoform X1 [K02154]
  133469631: V-type proton ATPase 116 kDa subunit a 1-like [K02154]
  atp6v0a2b (133475486): V-type proton ATPase 116 kDa subunit a [K02154]
  133484784: V-type proton ATPase 116 kDa subunit a 3-like [K02154]
  atp6v0ca (133466098): V-type H+-transporting ATPase 16kDa proteolipid subunit [K02155]
  atp6v0cb (133468865): V-type H+-transporting ATPase 16kDa proteolipid subunit [K02155]
  atp6v0b (133488986): V-type H+-transporting ATPase 21kDa proteolipid subunit [K03661]
  133477604: V-type H+-transporting ATPase S1 subunit [K03662]
  atp6ap1a (133480627): V-type H+-transporting ATPase S1 subunit [K03662]
  lamtor3 (133487657): ragulator complex protein LAMTOR3 [K04370]
  clta (133476243): clathrin light chain A isoform X1 [K04644]
  cltb (133484509): clathrin light chain B isoform X1 [K04645]
  cltca (133466748): clathrin, heavy chain a (Hc) [K04646]
  cltcl1 (133475132): clathrin heavy chain 1 isoform X1 [K04646]
  133481797: clathrin heavy chain 1-like isoform X1 [K04646]
  mcoln2 (133480937): mucolipin 2 [K04993]
  clcn7 (133466103): H(+)\/Cl(-) exchange transporter 7 isoform X1 [K05016]
  tlr3 (133476735): toll-like receptor 3 [K05401]
  tlr7 (133486812): toll-like receptor 7 [K05404]
  abca5 (133468931): ATP-binding cassette, subfamily A (ABC1), member 5 [K05648]
  abcb9 (133474750): ATP-binding cassette sub-family B member 9 isoform X1 [K05656]
  pla2g15 (133477694): group XV phospholipase A2 [K06129; EC 3.1.1.5]
  cd63 (133476527): CD63 antigen [K06497]
  cd68 (133472816): macrosialin [K06501]
  lamp1a (133472379): lysosome-associated membrane glycoprotein 1a [K06528]
  lamp2 (133484288): lysosome-associated membrane glycoprotein 2 isoform X1 [K06528]
  lamp1b (133487140): lysosome-associated membrane glycoprotein 1b [K06528]
  cd164 (133468335): CD164 antigen [K06546]
  lamp3 (133480432): lysosome-associated membrane glycoprotein 3 isoform X1 [K06562]
  igf2r (133468199): cation-independent mannose-6-phosphate receptor [K06564]
  mtor (133475003): serine/threonine-protein kinase mTOR isoform X1 [K07203; EC 2.7.11.1]
  rptor (133476524): regulatory-associated protein of mTOR isoform X1 [K07204]
  rab7a (133483434): ras-related protein Rab-7a [K07897; EC 3.6.5.2]
  133483854: ras-related protein rab7-like [K07897; EC 3.6.5.2]
  133465348: ADP-ribosylation factor-like protein 8A [K07955]
  arl8bb (133483303): ADP-ribosylation factor-like 8Bb [K07955]
  arl8ba (133483918): ADP-ribosylation factor-like protein 8B-A [K07955]
  slc2a6 (133466379): MFS transporter, SP family, solute carrier family 2 (facilitated glucose transporter), member 6 [K08144]
  gnptab (133471746): N-acetylglucosamine-1-phosphotransferase subunits alpha/beta isoform X1 [K08239; EC 2.7.8.17]
  mlst8 (133469599): target of rapamycin complex subunit lst8 isoform X1 [K08266]
  bloc1s4 (133471368): biogenesis of lysosome-related organelles complex 1 subunit 4 [K08366]
  stx17 (133478998): syntaxin-17 [K08491]
  snap29 (133475128): synaptosomal-associated protein 29 isoform X1 [K08509]
  si:ch73-234b20.5 (133465219): vesicle-associated membrane protein 8 [K08512]
  vamp8 (133474743): vesicle-associated membrane protein 8 [K08512]
  vamp7 (133484441): vesicle-associated membrane protein 7 [K08515]
  ctsz (133484115): cathepsin Z [K08568; EC 3.4.18.1]
  133484522: cathepsin Z-like [K08568; EC 3.4.18.1]
  133489338: cathepsin Z isoform X1 [K08568; EC 3.4.18.1]
  133474226: transcription factor E3 [K09105]
  tfe3b (133483171): transcription factor E3 [K09105]
  mitfa (133484083): microphthalmia-associated transcription factor [K09455]
  133488476: microphthalmia-associated transcription factor [K09455]
  gnptg (133469484): N-acetylglucosamine-1-phosphate transferase, gamma subunit [K10087]
  m6pr (133479937): cation-dependent mannose-6-phosphate receptor [K10089]
  133486813: toll-like receptor 8 [K10170]
  hgsnat (133477056): heparan-alpha-glucosaminide N-acetyltransferase isoform X1 [K10532; EC 2.3.1.78]
  si:dkey-192p21.6 (133485355): heparan-alpha-glucosaminide N-acetyltransferase isoform X1 [K10532; EC 2.3.1.78]
  telo2 (133468869): telomere length regulation protein [K11137]
  ap2a1 (133465536): AP-2 complex subunit alpha-2 isoform X1 [K11824]
  133473332: AP-2 complex subunit alpha-2-like isoform X1 [K11824]
  ap2b1 (133467116): AP-2 complex subunit beta isoform X1 [K11825]
  133488548: AP-2 complex subunit mu-A-like [K11826]
  ap2s1 (133481986): AP-2 complex subunit sigma [K11827]
  si:ch1073-513e17.1 (133470760): MFS transporter, ACS family, solute carrier family 17 (sodium-dependent inorganic phosphate cotransporter), member 5 [K12301]
  slc17a5 (133485591): MFS transporter, ACS family, solute carrier family 17 (sodium-dependent inorganic phosphate cotransporter), member 5 [K12301]
  entpd4 (133475027): ectonucleoside triphosphate diphosphohydrolase 4 isoform X1 [K12305; EC 3.6.1.6]
  mfsd8 (133472860): MFS transporter, DHA1 family, ceroid-lipofuscinosis neuronal protein 7 [K12307]
  mfsd8l1 (133481093): MFS transporter, DHA1 family, ceroid-lipofuscinosis neuronal protein 7 [K12307]
  133489409: MFS transporter, DHA1 family, ceroid-lipofuscinosis neuronal protein 7 [K12307]
  glb1 (133477225): beta-galactosidase isoform X1 [K12309; EC 3.2.1.23]
  ctbs (133481438): di-N-acetylchitobiase [K12310; EC 3.2.1.-]
  man2b1 (133476802): lysosomal alpha-mannosidase isoform X1 [K12311; EC 3.2.1.24]
  gaa (133466054): lysosomal alpha-glucosidase isoform X1 [K12316; EC 3.2.1.20]
  gaa2 (133477269): lysosomal alpha-glucosidase [K12316; EC 3.2.1.20]
  asah1b (133476737): acid ceramidase isoform X1 [K12348; EC 3.5.1.23]
  smpd1 (133467352): sphingomyelin phosphodiesterase [K12350; EC 3.1.4.12]
  133471274: ceroid-lipofuscinosis neuronal protein 6 [K12359]
  cln8 (133488119): protein CLN8 [K12360]
  hexb (133490277): beta-hexosaminidase subunit beta isoform X1 [K12373; EC 3.2.1.52]
  sftpbb (133475511): surfactant protein Bb isoform X1 [K12382]
  psap (133485743): prosaposin [K12382]
  133490040: prosaposin-like [K12382]
  gm2a (133484982): ganglioside GM2 activator [K12383]
  scarb2a (133474892): lysosome membrane protein 2 [K12384]
  133490235: lysosome membrane protein 2 [K12384]
  scarb2c (133490351): lysosome membrane protein 2 [K12384]
  npc1 (133488956): Niemann-Pick C1 protein [K12385]
  ctns (133480297): cystinosin isoform X1 [K12386]
  laptm4a (133468711): lysosomal-associated transmembrane protein [K12387]
  laptm4b (133471312): lysosomal-associated transmembrane protein [K12387]
  133479359: lysosomal-associated transmembrane protein [K12387]
  si:dkey-159a18.1 (133471857): sortilin [K12388]
  133483871: sortilin [K12388]
  sort1b (133484878): sortilin [K12388]
  cln3 (133466589): battenin [K12389]
  cln5 (133486402): ceroid-lipofuscinosis neuronal protein 5 [K12390]
  ap1g1 (133468544): AP-1 complex subunit gamma-1 isoform X1 [K12391]
  ap1g2 (133488860): AP-1 complex subunit gamma-like 2 [K12391]
  ap1b1 (133475495): AP-1 complex subunit beta-1 isoform X1 [K12392]
  ap1m2 (133477115): AP-1 complex subunit mu-2 isoform X1 [K12393]
  ap1m3 (133480528): adaptor related protein complex 1 subunit mu 3 isoform X1 [K12393]
  ap1m1 (133489149): AP-1 complex subunit mu-1 [K12393]
  ap1s2 (133467521): AP-1 complex subunit sigma-2 [K12394]
  133472325: AP-1 complex subunit sigma-1A [K12394]
  133481433: AP-1 complex subunit sigma-2-like isoform X1 [K12394]
  ap1s3b (133488843): AP-1 complex subunit sigma-3b isoform X1 [K12394]
  ap1s3a (133482543): AP-1 complex subunit sigma-3a isoform X1 [K12395]
  ap3d1 (133480642): AP-3 complex subunit delta-1 isoform X1 [K12396]
  133477962: AP-3 complex subunit beta-2 isoform X1 [K12397]
  ap3b1a (133490043): AP-3 complex subunit beta-1 isoform X1 [K12397]
  ap3m2 (133474692): AP-3 complex subunit mu-2 [K12398]
  ap3m1 (133486194): AP-3 complex subunit mu-1 [K12398]
  ap3s2 (133474110): AP-3 complex subunit sigma-2 isoform X1 [K12399]
  ap3s1 (133475191): AP-3 complex subunit sigma-1 isoform X1 [K12399]
  ap4e1 (133478542): AP-4 complex subunit epsilon-1 [K12400]
  ap4b1 (133487091): AP-4 complex subunit beta-1 isoform X1 [K12401]
  ap4m1 (133467497): AP-4 complex subunit mu-1 [K12402]
  ap4s1 (133478990): AP-4 complex subunit sigma-1 [K12403]
  gga1 (133465844): ADP-ribosylation factor-binding protein GGA1 isoform X1 [K12404]
  gga3b (133465913): ADP-ribosylation factor-binding protein GGA3 isoform X1 [K12404]
  gga3a (133477165): ADP-ribosylation factor-binding protein GGA3a isoform X1 [K12404]
  133477259: LOW QUALITY PROTEIN: ADP-ribosylation factor-binding protein GGA3-like [K12404]
  si:ch211-122f10.4 (133474418): cathepsin A-like [K13289; EC 3.4.16.5]
  ctsa (133483792): lysosomal protective protein isoform X1 [K13289; EC 3.4.16.5]
  133488022: Niemann-Pick C2 protein [K13443]
  sumf1 (133484210): formylglycine-generating enzyme isoform X1 [K13444; EC 1.8.3.7]
  tpcn2 (133469265): two pore calcium channel protein 2 [K14077]
  slc36a1 (133484760): proton-coupled amino acid transporter 1 isoform X1 [K14209]
  acp5a (133476378): tartrate-resistant acid phosphatase type 5a isoform X1 [K14379; EC 3.1.3.2]
  acp2 (133483926): lysosomal acid phosphatase isoform X1 [K14410; EC 3.1.3.2]
  slc15a4 (133475631): solute carrier family 15 (peptide/histidine transporter), member 3/4 [K14638]
  slc38a9 (133465265): solute carrier family 38 (sodium-coupled neutral amino acid transporter), member 9 [K14995]
  slc29a3 (133485746): equilibrative nucleoside transporter 3 isoform X1 [K15014]
  tfeb (133483409): transcription factor EB [K15590]
  akt1s1 (133465513): uncharacterized protein akt1s1 isoform X1 [K16184]
  rraga (133467666): ras-related GTP-binding protein A isoform X1 [K16185]
  133471462: Ras-related GTP-binding protein C/D [K16186]
  rragca (133479865): ras-related GTP binding Ca isoform X1 [K16186]
  lamtor5 (133485045): ragulator complex protein LAMTOR5 [K16344]
  bloc1s2 (133480571): biogenesis of lysosome-related organelles complex 1 subunit 2 [K16750]
  tpcn1 (133475385): two pore calcium channel protein 1 [K16896]
  vps26bl (133466989): vacuolar protein sorting-associated protein 26B-like [K18466]
  vps26a (133474331): vacuolar protein sorting-associated protein 26A isoform X1 [K18466]
  133481891: vacuolar protein sorting-associated protein 26B-like isoform X1 [K18466]
  vps29 (133487564): vacuolar protein sorting-associated protein 29 isoform X1 [K18467]
  vps35 (133468744): vacuolar protein sorting-associated protein 35 [K18468]
  ap5b1 (133483316): AP-5 complex subunit beta-1 [K19022]
  ap5s1 (133487772): AP-5 complex subunit sigma-1 [K19024]
  ap5z1 (133465805): AP-5 complex subunit zeta-1 [K19025]
  spg11 (133473327): spatacsin [K19026]
  zfyve26 (133487691): zinc finger FYVE domain-containing protein 26 [K19027]
  133476760: lipopolysaccharide-induced tumor necrosis factor-alpha factor homolog isoform X1 [K19363]
  vps13c (133469608): intermembrane lipid transfer protein VPS13C isoform X1 [K19525]
  vps13a (133474953): vacuolar protein sorting-associated protein 13A isoform X1 [K19525]
  snapin (133470818): SNARE-associated protein Snapin [K20002]
  133477628: oxysterol-binding protein-related protein 2-like isoform X1 [K20174]
  osbpl1a (133480921): oxysterol-binding protein-related protein 1 isoform X1 [K20174]
  133481123: oxysterol-binding protein-related protein 2-like [K20174]
  133488469: oxysterol-binding protein-related protein 1 isoform X1 [K20174]
  vps11 (133467702): vacuolar protein sorting-associated protein 11 homolog isoform X1 [K20179]
  vps16 (133484160): vacuolar protein sorting-associated protein 16 homolog isoform X1 [K20180]
  vps18 (133468136): vacuolar protein sorting-associated protein 18 homolog isoform X1 [K20181]
  vps33a (133475559): vacuolar protein sorting-associated protein 33A isoform X1 [K20182]
  vps39 (133488081): vam6/Vps39-like protein isoform X1 [K20183]
  vps41 (133470347): vacuolar protein sorting-associated protein 41 homolog [K20184]
  bloc1s3 (133482318): biogenesis of lysosome-related organelles complex 1 subunit 3 [K20186]
  bloc1s5 (133470206): biogenesis of lysosome-related organelles complex 1 subunit 5 isoform X1 [K20187]
  bloc1s6 (133467005): biogenesis of lysosome-related organelles complex 1 subunit 6 [K20188]
  133479744: dysbindin-A-like isoform X1 [K20189]
  133483959: dysbindin-like isoform X1 [K20189]
  lamtor1 (133482583): ragulator complex protein LAMTOR1 [K20397]
  lamtor2 (133479002): ragulator complex protein LAMTOR2 [K20398]
  lamtor4 (133472209): ragulator complex protein LAMTOR4 [K20399]
  deptor (133479044): DEP domain-containing mTOR-interacting protein isoform X1 [K20402]
  si:dkeyp-97e7.9 (133483471): DEP domain-containing mTOR-interacting protein [K20402]
  tti1 (133475339): TELO2-interacting protein 1 [K20403]
  133472940: oxysterol-binding protein 1-like isoform X1 [K20456]
  133476743: oxysterol-binding protein 1-like isoform X1 [K20456]
  133466255: oxysterol-binding protein-related protein 7-like isoform X1 [K20463]
  osbpl7 (133469235): oxysterol-binding protein-related protein 7 isoform X1 [K20463]
  133470805: oxysterol-binding protein-related protein 3-like [K20463]
  osbpl3b (133479950): oxysterol-binding protein-related protein 3 isoform X1 [K20463]
  osbpl6 (133486337): oxysterol-binding protein-related protein 6 isoform X1 [K20463]
  osbpl5 (133477606): oxysterol-binding protein-related protein 5 isoform X1 [K20464]
  kxd1 (133478087): kxDL motif-containing protein 1 [K20818]
  borcs5 (133478214): BLOC-1-related complex subunit 5 isoform X1 [K20819]
  borcs6 (133481225): BLOC-1 related complex subunit 6 isoform X1 [K20820]
  borcs7 (133485559): BLOC-1-related complex subunit 7 isoform X1 [K20821]
  borcs8 (133481422): BLOC-1-related complex subunit 8 isoform X1 [K20822]
  slc11a2 (133484135): natural resistance-associated macrophage protein 2 [K21398]
  fig4a (133468289): phosphatidylinositol 3,5-bisphosphate 5-phosphatase [K22913; EC 3.1.3.-]
  plekhm1 (133469707): pleckstrin homology domain-containing family M member 1 isoform X1 [K23282]
  ostm1 (133468295): osteopetrosis-associated transmembrane protein 1 [K23863]
  dmxl2 (133467199): dmX-like protein 2 isoform X1 [K24155]
  133475194: dmX-like protein 1 isoform X1 [K24155]
  rogdi (133466174): protein rogdi [K24628]
  133489990: WD repeat-containing protein 7 isoform X1 [K24738]
  tmem175 (133474839): TMEM175 potassium channel family protein [K24915]
  ncoa7b (133468511): nuclear receptor coactivator 7 isoform X1 [K25442]
  si:ch211-15d5.11 (133487431): nuclear receptor coactivator 7 isoform X1 [K25442]
  133485662: lysosomal cholesterol signaling protein [K28455]
  gpr155a (133486569): lysosomal cholesterol signaling protein [K28455]
  lamp5 (133468264): lysosome-associated membrane glycoprotein 5 [K28774]
